Organism: Eragrostis curvula
Source: MapMan bin assignment (PLAZA 5.0)

Ribonucleoprotein (2):
EJB05_06406 EJB05_11066

Ribonucleoprotein (3):
EJB05_43964, EJB05_47685, EJB05_44083

Ribonucleoprotein (1):
EJB05_14937

Ribonucleoprotein (1):
EJB05_39511

MapMan bin: RNA processing > organelle machinery > plastidial mRNA stabilisation
Identifier: 16.11.2
Parent bin: RNA processing > organelle machinery
Child terms with annotated genes: RNA processing > organelle machinery > plastidial mRNA stabilisation > ribonucleoprotein (CP29) (2); RNA processing > organelle machinery > plastidial mRNA stabilisation > ribonucleoprotein (CP31) (3); RNA processing > organelle machinery > plastidial mRNA stabilisation > ribonucleoprotein (CP33a) (1); RNA processing > organelle machinery > plastidial mRNA stabilisation > ribonucleoprotein (CP33b) (1)
